# Steroid biosynthesis - Bipolaris sorokiniana
KEGG pathway bsc00100
Organism: Bipolaris sorokiniana (Eukaryotes > Fungi > Ascomycetes > Dothideomycetes)
Genes are placed on KEGG's reference pathway by orthology. The organism may not use every step.
Class: Metabolism > Lipid metabolism

## Ergocalciferol biosynthesis, FPP => ergosterol/ergocalciferol (module M00102, complete in this genome)
1) trans,trans-Farnesyl diphosphate => Presqualene diphosphate. 2 trans,trans-Farnesyl diphosphate <=> Diphosphate + Presqualene diphosphate (R00702, EC 2.5.1.21). Catalysed by farnesyl-diphosphate farnesyltransferase: COCSADRAFT_35564.
2) Presqualene diphosphate => Squalene. Presqualene diphosphate + NADPH + H+ <=> Diphosphate + Squalene + NADP+ (R02872, EC 2.5.1.21). Catalysed by farnesyl-diphosphate farnesyltransferase: COCSADRAFT_35564.
3) Squalene => (S)-2,3-Epoxysqualene. Squalene + Oxygen + [Reduced NADPH---hemoprotein reductase] <=> (S)-2,3-Epoxysqualene + [Oxidized NADPH---hemoprotein reductase] + H2O (R02874, EC 1.14.14.17). Catalysed by squalene monooxygenase: COCSADRAFT_37658.
4) (S)-2,3-Epoxysqualene <=> Lanosterol (R03199, EC 5.4.99.7). Catalysed by lanosterol synthase: COCSADRAFT_197124.
5) Lanosterol => 4,4-Dimethyl-5alpha-cholesta-8,14,24-trien-3beta-ol. Lanosterol + 3 [Reduced NADPH---hemoprotein reductase] + 3 Oxygen <=> 4,4-Dimethyl-5alpha-cholesta-8,14,24-trien-3beta-ol + Formate + 3 [Oxidized NADPH---hemoprotein reductase] + 4 H2O (R05640, EC 1.14.14.154). Catalysed by sterol 14alpha-demethylase: COCSADRAFT_38642.
6) 4,4-Dimethyl-5alpha-cholesta-8,14,24-trien-3beta-ol => 14-Demethyllanosterol. 14-Demethyllanosterol + NADP+ <=> 4,4-Dimethyl-5alpha-cholesta-8,14,24-trien-3beta-ol + NADPH + H+ (R05639, EC 1.3.1.70). Catalysed by Delta14-sterol reductase: COCSADRAFT_203750.
7) 14-Demethyllanosterol => 4alpha-Methylzymosterol-4-carboxylate. 14-Demethyllanosterol + 6 Ferrocytochrome b5 + 3 Oxygen + 6 H+ <=> 4alpha-Methylzymosterol-4-carboxylate + 6 Ferricytochrome b5 + 4 H2O (R07509, EC 1.14.18.9). Catalysed by methylsterol monooxygenase: COCSADRAFT_163448.
8) 4alpha-Methylzymosterol-4-carboxylate => 3-Keto-4-methylzymosterol. 4alpha-Methylzymosterol-4-carboxylate + NADP+ <=> 3-Keto-4-methylzymosterol + NADPH + H+ + CO2 (R07494, EC 1.1.1.170). Catalysed by sterol-4alpha-carboxylate 3-dehydrogenase (decarboxylating): COCSADRAFT_145696, COCSADRAFT_162726, COCSADRAFT_38364.
9) 3-Keto-4-methylzymosterol => 4alpha-Methylzymosterol. 3-Keto-4-methylzymosterol + NADPH + H+ <=> 4alpha-Methylzymosterol + NADP+ (R07495, EC 1.1.1.270). Catalysed by 3-keto steroid reductase: COCSADRAFT_32948.
10) 4alpha-Methylzymosterol => 4alpha-Carboxy-5alpha-cholesta-8,24-dien-3beta-ol. 4alpha-Methylzymosterol + 6 Ferrocytochrome b5 + 3 Oxygen + 6 H+ <=> 4alpha-Carboxy-5alpha-cholesta-8,24-dien-3beta-ol + 6 Ferricytochrome b5 + 4 H2O (R12403, EC 1.14.18.9). Catalysed by methylsterol monooxygenase: COCSADRAFT_163448.
11) 4alpha-Carboxy-5alpha-cholesta-8,24-dien-3beta-ol => Zymosterone. 4alpha-Carboxy-5alpha-cholesta-8,24-dien-3beta-ol + NADP+ <=> Zymosterone + NADPH + H+ + CO2 (R12404, EC 1.1.1.170). Catalysed by sterol-4alpha-carboxylate 3-dehydrogenase (decarboxylating): COCSADRAFT_145696, COCSADRAFT_162726, COCSADRAFT_38364.
12) Zymosterone => Zymosterol. Zymosterone + NADPH + H+ <=> Zymosterol + NADP+ (R12405, EC 1.1.1.270). Catalysed by 3-keto steroid reductase: COCSADRAFT_32948.
13) Zymosterol => Fecosterol. S-Adenosyl-L-methionine + Zymosterol <=> S-Adenosyl-L-homocysteine + Fecosterol (R04427, EC 2.1.1.41). Catalysed by sterol 24-C-methyltransferase: COCSADRAFT_39890.
14) Fecosterol <=> Episterol (R07497). Catalysed by C-8 sterol isomerase: COCSADRAFT_22073.
15) Episterol => 5-Dehydroepisterol. Episterol + 2 Ferrocytochrome b5 + Oxygen + 2 H+ <=> 5-Dehydroepisterol + 2 Ferricytochrome b5 + 2 H2O (R07491, EC 1.14.19.20). Catalysed by Delta7-sterol 5-desaturase: COCSADRAFT_182796, COCSADRAFT_111459.
16) 5-Dehydroepisterol => Ergosta-5,7,22,24(28)-tetraen-3beta-ol. 5-Dehydroepisterol + NADPH + H+ + Oxygen <=> Ergosta-5,7,22,24(28)-tetraen-3beta-ol + NADP+ + 2 H2O (R07506, EC 1.14.19.41). Catalysed by sterol 22-desaturase: COCSADRAFT_221542.
17) Ergosta-5,7,22,24(28)-tetraen-3beta-ol => Ergosterol. Ergosterol + NADP+ <=> Ergosta-5,7,22,24(28)-tetraen-3beta-ol + NADPH + H+ (R05641, EC 1.3.1.71). Catalysed by Delta24(24(1))-sterol reductase: COCSADRAFT_159355.
18) Ergosterol => Vitamin D2. Ergosterol + hn <=> Vitamin D2 (R03677). Non-enzymatic.

## Cholesterol biosynthesis, FPP => cholesterol (module M00101, partly present)
1) trans,trans-Farnesyl diphosphate => Presqualene diphosphate. Reaction R00702 (COCSADRAFT_35564), as in step 1 of module M00102.
2) Presqualene diphosphate => Squalene. Reaction R02872 (COCSADRAFT_35564), as in step 2 of module M00102.
3) Squalene => (S)-2,3-Epoxysqualene. Reaction R02874 (COCSADRAFT_37658), as in step 3 of module M00102.
4) (S)-2,3-Epoxysqualene => Lanosterol. Reaction R03199 (COCSADRAFT_197124), as in step 4 of module M00102.
5) Lanosterol => 4,4-Dimethyl-5alpha-cholesta-8,14,24-trien-3beta-ol. Reaction R05640 (COCSADRAFT_38642), as in step 5 of module M00102.
6) 4,4-Dimethyl-5alpha-cholesta-8,14,24-trien-3beta-ol => 14-Demethyllanosterol. Reaction R05639 (COCSADRAFT_203750), as in step 6 of module M00102.
7) 14-Demethyllanosterol => 4alpha-Methylzymosterol-4-carboxylate. Reaction R07509 (COCSADRAFT_163448), as in step 7 of module M00102.
8) 4alpha-Methylzymosterol-4-carboxylate => 3-Keto-4-methylzymosterol. Reaction R07494 (COCSADRAFT_145696, COCSADRAFT_162726, COCSADRAFT_38364), as in step 8 of module M00102.
9) 3-Keto-4-methylzymosterol => 4alpha-Methylzymosterol. Reaction R07495 (COCSADRAFT_32948), as in step 9 of module M00102.
10) 4alpha-Methylzymosterol => 4alpha-Carboxy-5alpha-cholesta-8,24-dien-3beta-ol. Reaction R12403 (COCSADRAFT_163448), as in step 10 of module M00102.
11) 4alpha-Carboxy-5alpha-cholesta-8,24-dien-3beta-ol => Zymosterone. Reaction R12404 (COCSADRAFT_145696, COCSADRAFT_162726, COCSADRAFT_38364), as in step 11 of module M00102.
12) Zymosterone => Zymosterol. Reaction R12405 (COCSADRAFT_32948), as in step 12 of module M00102.
13) Zymosterol <=> 5alpha-Cholest-8-en-3beta-ol. Zymosterol + NADPH + H+ <=> 5alpha-Cholest-8-en-3beta-ol + NADP+ (R07498, EC 1.3.1.72). Catalysed by Delta24-sterol reductase: COCSADRAFT_40410, COCSADRAFT_41567, COCSADRAFT_198537.
14) 5alpha-Cholest-8-en-3beta-ol => Lathosterol. Lathosterol <=> 5alpha-Cholest-8-en-3beta-ol (R03353, EC 5.3.3.5). Catalysed by cholestenol Delta-isomerase: COCSADRAFT_103550.
15) Lathosterol => 7-Dehydrocholesterol. Lathosterol + 2 Ferrocytochrome b5 + Oxygen + 2 H+ <=> 7-Dehydrocholesterol + 2 Ferricytochrome b5 + 2 H2O (R07215, EC 1.14.19.20). Catalysed by Delta7-sterol 5-desaturase: COCSADRAFT_182796, COCSADRAFT_111459.
16) 7-Dehydrocholesterol => Cholesterol. Reaction R01451 or R01456. No gene is listed for this step.

## Further reactions
- Cycloartenol => 24-Methylidenecycloartanol. Cycloartenol + S-Adenosyl-L-methionine <=> 24-Methylidenecycloartanol + S-Adenosyl-L-homocysteine (R07481, EC 2.1.1.41). Catalysed by sterol 24-C-methyltransferase: COCSADRAFT_39890.
- Obtusifoliol => 4alpha-Methyl-5alpha-ergosta-8,14,24(28)-trien-3beta-ol. Obtusifoliol + 3 [Reduced NADPH---hemoprotein reductase] + 3 Oxygen <=> 4alpha-Methyl-5alpha-ergosta-8,14,24(28)-trien-3beta-ol + Formate + 3 [Oxidized NADPH---hemoprotein reductase] + 4 H2O (R05731, EC 1.14.14.154). Catalysed by sterol 14alpha-demethylase: COCSADRAFT_38642.
- 4alpha-Methyl-5alpha-ergosta-8,14,24(28)-trien-3beta-ol => 4alpha-Methylfecosterol. 4alpha-Methyl-5alpha-ergosta-8,14,24(28)-trien-3beta-ol + NADPH + H+ <=> 4alpha-Methylfecosterol + NADP+ (R07483, EC 1.3.1.70). Catalysed by Delta14-sterol reductase: COCSADRAFT_203750.
- 4alpha-Methylfecosterol <=> 24-Methylenelophenol (R07484, EC 5.3.3.5). Catalysed by cholestenol Delta-isomerase: COCSADRAFT_103550.
- Delta7-Avenasterol => 5-Dehydroavenasterol. Delta7-Avenasterol + 2 Ferrocytochrome b5 + Oxygen + 2 H+ <=> 5-Dehydroavenasterol + 2 Ferricytochrome b5 + 2 H2O (R07486, EC 1.14.19.20). Catalysed by Delta7-sterol 5-desaturase: COCSADRAFT_182796, COCSADRAFT_111459.
- Isofucosterol => beta-Sitosterol. Isofucosterol + NADPH + H+ <=> beta-Sitosterol + NADP+ (R07488, EC 1.3.1.-). Catalysed by Delta24-sterol reductase: COCSADRAFT_40410, COCSADRAFT_41567, COCSADRAFT_198537.
- 24-Methylenecholesterol => Campesterol. 24-Methylenecholesterol + NADPH + H+ <=> Campesterol + NADP+ (R07493, EC 1.3.1.-). Catalysed by Delta24-sterol reductase: COCSADRAFT_40410, COCSADRAFT_41567, COCSADRAFT_198537.
- Episterol => 5,7,24(28)-Ergostatrienol. Episterol + 2 Ferrocytochrome b5 + Oxygen + 2 H+ <=> 5,7,24(28)-Ergostatrienol + 2 Ferricytochrome b5 + 2 H2O (R07505). Catalysed by Delta7-sterol 5-desaturase: COCSADRAFT_182796, COCSADRAFT_111459.
- 24-Methylenecholesterol => 24-epi-Campesterol. 24-Methylenecholesterol + NADPH + H+ <=> 24-epi-Campesterol + NADP+ (R11096, EC 1.3.1.-). Catalysed by Delta24-sterol reductase: COCSADRAFT_40410, COCSADRAFT_41567, COCSADRAFT_198537.
- Lanosterol <=> 24,25-Dihydrolanosterol. Lanosterol + NADPH + H+ <=> 24,25-Dihydrolanosterol + NADP+ (R03689, EC 1.3.1.72). Catalysed by Delta24-sterol reductase: COCSADRAFT_40410, COCSADRAFT_41567, COCSADRAFT_198537.
- Lanosterol => 4,4-Dimethyl-5alpha-cholesta-8,14,24-trien-3beta-ol. Lanosterol + 6 Reduced ferredoxin + 6 H+ + 3 Oxygen <=> 4,4-Dimethyl-5alpha-cholesta-8,14,24-trien-3beta-ol + Formate + 6 Oxidized ferredoxin + 4 H2O (R12323, EC 1.14.15.36). Catalysed by sterol 14alpha-demethylase: COCSADRAFT_38642.
- 14-Demethyllanosterol <=> 4,4-Dimethyl-5alpha-cholesta-8-en-3beta-ol. 14-Demethyllanosterol + NADPH + H+ <=> 4,4-Dimethyl-5alpha-cholesta-8-en-3beta-ol + NADP+ (R07499, EC 1.3.1.72). Catalysed by Delta24-sterol reductase: COCSADRAFT_40410, COCSADRAFT_41567, COCSADRAFT_198537.
- Zymosterol <=> 5alpha-Cholesta-7,24-dien-3beta-ol (R04804, EC 5.3.3.5). Catalysed by cholestenol Delta-isomerase: COCSADRAFT_103550.
- 7-Dehydrodesmosterol <=> 7-Dehydrocholesterol. 7-Dehydrodesmosterol + NADPH + H+ <=> 7-Dehydrocholesterol + NADP+ (R07507, EC 1.3.1.72). Catalysed by Delta24-sterol reductase: COCSADRAFT_40410, COCSADRAFT_41567, COCSADRAFT_198537.
- Lathosterol <=> 5alpha-Cholesta-7,24-dien-3beta-ol. Lathosterol + NADP+ <=> 5alpha-Cholesta-7,24-dien-3beta-ol + NADPH + H+ (R05703, EC 1.3.1.72). Catalysed by Delta24-sterol reductase: COCSADRAFT_40410, COCSADRAFT_41567, COCSADRAFT_198537.
- Cholesterol <=> Desmosterol. Cholesterol + NADP+ <=> Desmosterol + H+ + NADPH (R01457, EC 1.3.1.72). Catalysed by Delta24-sterol reductase: COCSADRAFT_40410, COCSADRAFT_41567, COCSADRAFT_198537.
- Cholesterol <=> Cholesterol ester. Acyl-CoA + Cholesterol <=> CoA + Cholesterol ester (R01461, EC 2.3.1.26). Catalysed by sterol O-acyltransferase: COCSADRAFT_244117, COCSADRAFT_158622.
- Cholesterol ester => Cholesterol. Cholesterol ester + H2O <=> Cholesterol + Fatty acid (R01462, EC 3.1.1.13). Catalysed by lysosomal acid lipase/cholesteryl ester hydrolase: COCSADRAFT_71994; TAG lipase / steryl ester hydrolase / phospholipase A2 / LPA acyltransferase: COCSADRAFT_309890.

## Modules complete in this genome
- Ergocalciferol biosynthesis, FPP => ergosterol/ergocalciferol (M00102)
